Organism: Aegilops tauschii
Source: MapMan bin assignment (PLAZA 5.0)

Genes assigned to this bin (2):
- AET6Gv20462700
- AET1Gv20148500

MapMan bin: Protein modification > lipidation > glycophosphatidylinositol (GPI) anchor addition > GPI transamidase complex > component PIG-K
Identifier: 18.3.4.2.1
Parent bin: Protein modification > lipidation > glycophosphatidylinositol (GPI) anchor addition > GPI transamidase complex
